# Fluorobenzoate degradation - Xanthomonas hortorum pv. gardneri
KEGG pathway xga00364
Organism: Xanthomonas hortorum pv. gardneri (Prokaryotes > Bacteria > other Gammaproteobacteria > Xanthomonas)
Genes are placed on KEGG's reference pathway by orthology. The organism may not use every step.
Class: Metabolism > Xenobiotics biodegradation and metabolism

Reactions:
  5-Fluoromuconolactone => 2-Maleylacetate. 5-Fluoromuconolactone + H2O <=> 2-Maleylacetate + Hydrofluoric acid (R08120, EC 3.1.1.45). Catalysed by carboxymethylenebutenolidase: BI317_21040, BI317_08920.
  4-Fluoromuconolactone => 2-Maleylacetate. 4-Fluoromuconolactone + H2O <=> 2-Maleylacetate + Hydrofluoric acid (R08121, EC 3.1.1.45). Catalysed by carboxymethylenebutenolidase: BI317_21040, BI317_08920.
